# Photosynthesis > photorespiration > aminotransferase activities > serine-glyoxylate transaminase

Organism: Brassica oleracea
Source: MapMan bin assignment (PLAZA 5.0)

Genes assigned to this bin (2):
- BolC3t17861H
- BolC9t54125H

Identifier: 1.3.3.2
Parent bin: Photosynthesis > photorespiration > aminotransferase activities
